S-adenosylmethioninamine biosynthesis in Pogona vitticeps

Class: Amine and polyamine biosynthesis. Proteins placed by automatic annotation (unreviewed entries).

Sub-pathway: S-adenosylmethioninamine from S-adenosyl-L-methionine
Step 1 of 1: adenosylmethionine decarboxylase (EC 4.1.1.50). Genes: AMD1 (A0A6J0UP02)
  S-adenosyl-L-methionine + H(+) = S-adenosyl 3-(methylsulfanyl)propylamine + CO2 [RHEA:15981]
